Organism: Cenchrus purpureus
Source: MapMan bin assignment (PLAZA 5.0)

Genes assigned to this bin (15):
GWHGAORA013710, GWHGAORA013717, GWHGAORA013719, GWHGAORA013720, GWHGAORA013730, GWHGAORA013736, GWHGAORA013740, GWHGAORA013747, GWHGAORA013748, GWHGAORA013750, GWHGAORA014093, GWHGAORA035297, GWHGAORA035302, GWHGAORA035309, GWHGAORA035311

MapMan bin: Solute transport > carrier-mediated transport > DMT superfamily > nucleobase cation transporter (UPS)
Identifier: 24.2.1.2
Parent bin: Solute transport > carrier-mediated transport > DMT superfamily
